Fatty acid biosynthesis in Nosema bombycis CQ1

Class: Lipid metabolism. Proteins placed by automatic annotation (unreviewed entries).

Other members. Genes: NBO_1190g0002 (R0KLE5), NBO_398g0006 (R0MIH7)
